A KEGG organism pathway
Organism: Faecalibacter bovis (Prokaryotes > Bacteria > Bacteroidota > Faecalibacter)
Genes are placed on KEGG's reference pathway by orthology. The organism may not use every step.

Reaction sequence 1:
(1) Glycine + Lipoylprotein <=> [Protein]-S8-aminomethyldihydrolipoyllysine + CO2 (R03425, EC 1.4.4.2). Catalysed by glycine cleavage system P protein (glycine dehydrogenase): gcvP (J9309_07985).
(2) [Protein]-S8-aminomethyldihydrolipoyllysine + Tetrahydrofolate <=> Dihydrolipoylprotein + 5,10-Methylenetetrahydrofolate + Ammonia (R04125, EC 2.1.2.10). Catalysed by glycine cleavage system T protein (aminomethyltransferase): gcvT (J9309_01995).
(3) Dihydrolipoylprotein => Lipoylprotein. Dihydrolipoylprotein + NAD+ <=> Lipoylprotein + NADH + H+ (R03815, EC 1.8.1.4). Catalysed by dihydrolipoyl dehydrogenase: lpdA (J9309_10680), lpdA (J9309_10755).
(4) From the substrate of step 2: Glycine + Tetrahydrofolate => Ammonia + 5,10-Methylenetetrahydrofolate. Glycine + Tetrahydrofolate + NAD+ <=> 5,10-Methylenetetrahydrofolate + Ammonia + CO2 + NADH + H+ (R01221, EC 1.4.1.27). Catalysed by glycine cleavage system P protein (glycine dehydrogenase): gcvP; dihydrolipoyl dehydrogenase: lpdA; glycine cleavage system T protein (aminomethyltransferase): gcvT; glycine cleavage system H protein: gcvH (J9309_03495).

Reaction sequence 2 (genes listed for only part of it):
(1) L-Aspartate => 4-Phospho-L-aspartate. ATP + L-Aspartate <=> ADP + 4-Phospho-L-aspartate (R00480, EC 2.7.2.4). Catalysed by aspartate kinase: J9309_04290.
(2) 4-Phospho-L-aspartate => L-Aspartate 4-semialdehyde. L-Aspartate 4-semialdehyde + Orthophosphate + NADP+ <=> 4-Phospho-L-aspartate + NADPH + H+ (R02291, EC 1.2.1.11). Catalysed by aspartate-semialdehyde dehydrogenase: J9309_04860.
(3) L-Aspartate 4-semialdehyde <=> L-Homoserine. L-Homoserine + NAD+ <=> L-Aspartate 4-semialdehyde + NADH + H+ (R01773, EC 1.1.1.3). Catalysed by homoserine dehydrogenase: J9309_11505. Alternatively: L-Homoserine + NADP+ <=> L-Aspartate 4-semialdehyde + NADPH + H+ (R01775, EC 1.1.1.3). Catalysed by homoserine dehydrogenase: J9309_11505.
(4) L-Homoserine => O-Phospho-L-homoserine. Reaction R01771. No gene is listed for this step.
(5) O-Phospho-L-homoserine => L-Threonine. Reaction R01466. No gene is listed for this step.

Reaction sequence 3 (genes listed for only part of it):
(1) 3-Phospho-D-glycerate <=> 3-Phosphonooxypyruvate. 3-Phospho-D-glycerate + NAD+ <=> 3-Phosphonooxypyruvate + NADH + H+ (R01513, EC 1.1.1.95). Catalysed by D-3-phosphoglycerate dehydrogenase / 2-oxoglutarate reductase: J9309_04975, J9309_08450.
(2) 3-Phosphonooxypyruvate <=> O-Phospho-L-serine. O-Phospho-L-serine + 2-Oxoglutarate <=> 3-Phosphonooxypyruvate + L-Glutamate (R04173, EC 2.6.1.52). Catalysed by phosphoserine aminotransferase: serC (J9309_08445).
(3) O-Phospho-L-serine => L-Serine. Reaction R00582. No gene is listed for this step.

Further reactions:
* Glycine <=> L-Serine. 5,10-Methylenetetrahydrofolate + Glycine + H2O <=> Tetrahydrofolate + L-Serine (R00945, EC 2.1.2.1). Catalysed by glycine hydroxymethyltransferase: J9309_03255.
* L-Serine => Pyruvate. L-Serine <=> Pyruvate + Ammonia (R00220, EC 4.3.1.17). Catalysed by L-serine dehydratase: J9309_10590.
* L-Serine + L-Homocysteine => L-Cystathionine. L-Serine + L-Homocysteine <=> L-Cystathionine + H2O (R01290, EC 4.2.1.22). Catalysed by cystathionine beta-synthase: J9309_08435, J9309_09160.
* L-Threonine <=> Glycine. L-Threonine <=> Glycine + Acetaldehyde (R00751, EC 4.1.2.48). Catalysed by threonine aldolase: J9309_03085.
* Glycine <=> L-2-Amino-3-oxobutanoic acid. Acetyl-CoA + Glycine <=> CoA + L-2-Amino-3-oxobutanoic acid (R00371, EC 2.3.1.29). Catalysed by glycine C-acetyltransferase: J9309_08440, J9309_10245.
* Glycine <=> L-Allothreonine. L-Allothreonine <=> Glycine + Acetaldehyde (R06171, EC 4.1.2.48). Catalysed by threonine aldolase: J9309_03085.
* L-Serine => L-Cysteine. L-Serine + Hydrogen sulfide <=> L-Cysteine + H2O (R00891, EC 4.2.1.22). Catalysed by cystathionine beta-synthase: J9309_08435, J9309_09160.
* L-Serine => Phosphatidylserine. CDP-diacylglycerol + L-Serine <=> CMP + Phosphatidylserine (R01800, EC 2.7.8.8). Catalysed by CDP-diacylglycerol---serine O-phosphatidyltransferase: J9309_11805.
* L-Serine => L-Tryptophan. L-Serine + Indoleglycerol phosphate <=> L-Tryptophan + D-Glyceraldehyde 3-phosphate + H2O (R02722, EC 4.2.1.20). Catalysed by tryptophan synthase alpha chain: J9309_03820; tryptophan synthase beta chain: trpB (J9309_03935).
* D-Glycerate <=> Hydroxypyruvate. D-Glycerate + NAD+ <=> Hydroxypyruvate + NADH + H+ (R01388, EC 1.1.1.81). Catalysed by glyoxylate/hydroxypyruvate reductase: J9309_12920.
* D-Glycerate <=> Hydroxypyruvate. D-Glycerate + NADP+ <=> Hydroxypyruvate + NADPH + H+ (R01392, EC 1.1.1.79, 1.1.1.81). Catalysed by glyoxylate/hydroxypyruvate reductase: J9309_12920.
* 2-Phospho-D-glycerate <=> 3-Phospho-D-glycerate (R01518, EC 5.4.2.12). Catalysed by 2,3-bisphosphoglycerate-independent phosphoglycerate mutase: J9309_02965.

The pathway described above: Glycine, serine and threonine metabolism - Faecalibacter bovis
KEGG pathway fbo00260
Class: Metabolism > Amino acid metabolism

Modules complete in this genome:
* Glycine cleavage system (M00621)
